Organism: Brassica rapa FPsc
Source: Brapa_fpscCyc enzyme list, placed on PMN pathways by enzyme name (computationally predicted pathway/genome database)

Reaction steps:
1. L-glutamine + H2O => L-glutamate + ammonia + H+ (EC 3.5.1.38, 3.5.1.2)
   enzyme: glutaminase, encoded by Brara.J02510, Brara.D00627, Brara.I02858, Brara.D02510, Brara.F03364, Brara.I02152, Brara.D00955, Brara.I02098, Brara.D02334, Brara.F02373, Brara.F01934, Brara.F01766, Brara.I01387, Brara.G00604, Brara.H01287, Brara.C00411, Brara.K00681, Brara.C03946, Brara.C02110, Brara.C01389, Brara.B02591, Brara.E00942, Brara.B00023, Brara.E02838, Brara.G02890, Brara.B01864, Brara.A03322, Brara.A01105, Brara.B01023, Brara.B02980, Brara.K01800, Brara.C00033, Brara.J02768, Brara.A00337, Brara.A03083, Brara.I02772, Brara.J01407

Genes (37): Brara.J02510, Brara.D00627, Brara.I02858, Brara.D02510, Brara.F03364, Brara.I02152, Brara.D00955, Brara.I02098, Brara.D02334, Brara.F02373, Brara.F01934, Brara.F01766, Brara.I01387, Brara.G00604, Brara.H01287, Brara.C00411, Brara.K00681, Brara.C03946, Brara.C02110, Brara.C01389, Brara.B02591, Brara.E00942, Brara.B00023, Brara.E02838, Brara.G02890, Brara.B01864, Brara.A03322, Brara.A01105, Brara.B01023, Brara.B02980, Brara.K01800, Brara.C00033, Brara.J02768, Brara.A00337, Brara.A03083, Brara.I02772, Brara.J01407

This is the pathway L-glutamine degradation I

Identifier: GLUTAMINDEG-PWY
Pathway class: L-glutamine Degradation
Linked pathways: L-glutamate -> L-glutamate degradation II
Evidence in the reference record: experimental

Summary (from the reference record of this pathway):
General Background

L-glutamine is the amino group donor for many cellular biosynthetic reactions and serves as a storage reservoir of ammonia, playing an important role in nitrogen metabolism. In eukaryotes, L-glutamine is converted to L-glutamate by glutaminase, the enzyme responsible for L-glutamine catabolism. In plants, bacteria, and archaea, L-glutamine can also be converted to L-glutamate by the reversible glutamate synthase reaction, also known as GOGAT for glutamine: α-oxoglutarate aminotransferase (see pathway glutamine degradation II). [Voet04, Gottschalk86]

About This Pathway

Wild-type Escherichia coli K-12 grows only poorly on L-glutamine as the sole source of carbon, although mutants that gain the ability to utilize L-glutamine can be isolated easily [PMID 6115851]. In contrast, L-glutamine supports rapid growth as the sole source of nitrogen, although growth is biphasic with a transition in mid-log phase [PMID 12218022]. No mutants unable to utilize L-glutamine as the sole source of nitrogen have been identified.

Two enzymes able to degrade L-glutamine, glutaminase and glutaminase B, were purified from Escherichia coli B; no mutants were identified at the time, and thus the identity of the genes encoding them has not been established. Recently, two genes encoding glutaminases with properties resembling those of glutaminase A and B have been identified in Escherichia coli K-12 [PMID 18459799]. Reviewed in Reitzer, L., Catabolism of Amino Acids and Related Compounds, Module 3.4.7 [ECOSAL].
